EMBL GEMs Sulfurihydrogenibium azorense Az Fu1: Pentose phosphate pathway
Organism: Sulfurihydrogenibium azorense Az Fu1
7 reactions and 7 genes.
The model file names no subsystems; reactions are grouped by the subsystem or pathway that their identifiers have in BiGG, VMH, KEGG or MetaCyc, so a group may be only a fragment of its pathway.

1. Ribose-5-phosphate isomerase (RPI), EC 5.3.1.6
   Alpha-D-Ribose 5-phosphate ⇌ D-Ribulose 5-phosphate  (cytosol)
   Genes: WP_012673601.1

2. Ribulose 5-phosphate 3-epimerase (RPE), EC 5.1.3.1
   D-Ribulose 5-phosphate ⇌ D-Xylulose 5-phosphate  (cytosol)
   Genes: WP_049751978.1

3. Transketolase (TKT1), EC 2.2.1.1
   Alpha-D-Ribose 5-phosphate + D-Xylulose 5-phosphate ⇌ Glyceraldehyde 3-phosphate + Sedoheptulose 7-phosphate  (cytosol)
   Genes: WP_012674110.1 and WP_012675065.1

4. Transaldolase (TALA), EC 2.2.1.2
   Glyceraldehyde 3-phosphate + Sedoheptulose 7-phosphate ⇌ D-Erythrose 4-phosphate + D-Fructose 6-phosphate  (cytosol)
   Genes: WP_012674127.1

5. Transketolase (TKT2), EC 2.2.1.1
   D-Erythrose 4-phosphate + D-Xylulose 5-phosphate ⇌ D-Fructose 6-phosphate + Glyceraldehyde 3-phosphate  (cytosol)
   Genes: WP_012674110.1 and WP_012675065.1

6. Phosphofructokinase (s7p) (PFK_3), EC 2.7.1.11
   ATP + Sedoheptulose 7-phosphate → ADP + H+ + Sedoheptulose 1,7-bisphosphate  (cytosol)
   Genes: WP_041676036.1

7. Sedoheptulose-bisphosphatase (SBP), EC 3.1.3.37
   H2O + Sedoheptulose 1,7-bisphosphate → Phosphate + Sedoheptulose 7-phosphate  (cytosol)
   Genes: WP_012673605.1

Genes: WP_041676036.1, WP_049751978.1, WP_012673601.1, WP_012673605.1, WP_012674127.1, WP_012674110.1, WP_012675065.1